Lipid IV(A) biosynthesis in Pseudomonas mosselii

Class: Glycolipid biosynthesis. Proteins placed by automatic annotation (unreviewed entries).

Sub-pathway: lipid IV(A) from (3R)-3-hydroxytetradecanoyl-[acyl-carrier-protein] and UDP-N-acetyl-alpha-D-glucosamine
Step 1 of 6: acyl-[acyl-carrier-protein]--UDP-N-acetylglucosamine O-acyltransferase (EC 2.3.1.129). Genes: lpxA (FEM01_06780, A0A5R8ZEB1)
  a (3R)-hydroxyacyl-[ACP] + UDP-N-acetyl-alpha-D-glucosamine = a UDP-3-O-[(3R)-3-hydroxyacyl]-N-acetyl-alpha-D-glucosamine + holo-[ACP] [RHEA:67812]
Step 2 of 6: UDP-3-O-acyl-N-acetylglucosamine deacetylase (EC 3.5.1.108). Genes: lpxC (FEM01_13125, A0A5R8Z4S2)
  a UDP-3-O-[(3R)-3-hydroxyacyl]-N-acetyl-alpha-D-glucosamine + H2O = a UDP-3-O-[(3R)-3-hydroxyacyl]-alpha-D-glucosamine + acetate [RHEA:67816]
Step 4 of 6: UDP-2,3-diacylglucosamine diphosphatase (EC 3.6.1.54). Genes: lpxH (FEM01_00520, A0A5R8ZG01)
  UDP-2-N,3-O-bis[(3R)-3-hydroxytetradecanoyl]-alpha-D-glucosamine + H2O = 2-N,3-O-bis[(3R)-3-hydroxytetradecanoyl]-alpha-D-glucosaminyl 1-phosphate + UMP + 2 H(+) [RHEA:25213]
Step 6 of 6: tetraacyldisaccharide 4'-kinase (EC 2.7.1.130). Genes: lpxK (FEM01_20425, A0A5R8YNG6)
  a lipid A disaccharide + ATP = a lipid IVA + ADP + H(+) [RHEA:67840]
